MapMan bin: Chromatin organisation > post-translational histone modification > PRC1 bifunctional histone ubiquitination and methylation reader complex > core components > modification writer component BMI1
Species: Physcomitrium patens
Database: MapMan bin assignment (MapMan store resource 542)
Identifier: 12.3.4.1.1
Parent bin: Chromatin organisation > post-translational histone modification > PRC1 bifunctional histone ubiquitination and methylation reader complex > core components

Genes assigned to this bin (2):
- pp3c25_1770v3.1
- pp3c16_3430v3.1
